One subsystem of Lelliottia_amnigena_S20_bc20_testmultiplegenomes (TheMEMOLab/SalmonMicrobialGenomeAtlas_SMGA), a genome-scale metabolic model of Lelliottia amnigena: 7 reactions and 23 genes.

1. N-acetylglutamate synthase, EC 2.3.1.1
   Acetyl-CoA + L-glutamate => N-acetyl-L-glutamate(2-) + CoA + H+  (cytosol)
   Genes: (Lelliottia_amnigena_S20_bc20__testmultiplegenomes.RAST.CDS.2709 or Lelliottia_amnigena_S20_bc20__testmultiplegenomes.RAST.CDS.2710) or (Lelliottia_amnigena_S20_bc20__testmultiplegenomes.RAST.CDS.2765 or Lelliottia_amnigena_S20_bc20__testmultiplegenomes.RAST.CDS.5829 or Lelliottia_amnigena_S20_bc20__testmultiplegenomes.RAST.CDS.1375 or Lelliottia_amnigena_S20_bc20__testmultiplegenomes.RAST.CDS.6124 or Lelliottia_amnigena_S20_bc20__testmultiplegenomes.RAST.CDS.1344 or Lelliottia_amnigena_S20_bc20__testmultiplegenomes.RAST.CDS.6123 or Lelliottia_amnigena_S20_bc20__testmultiplegenomes.RAST.CDS.3854 or Lelliottia_amnigena_S20_bc20__testmultiplegenomes.RAST.CDS.1345 or Lelliottia_amnigena_S20_bc20__testmultiplegenomes.RAST.CDS.6134 or Lelliottia_amnigena_S20_bc20__testmultiplegenomes.RAST.CDS.2764 or Lelliottia_amnigena_S20_bc20__testmultiplegenomes.RAST.CDS.2766)

2. Acetylornithine deacetylase, reversible
   N(2)-acetyl-L-ornithine + H2O <=> Acetate + Ornithine  (cytosol)
   Genes: Lelliottia_amnigena_S20_bc20__testmultiplegenomes.RAST.CDS.4101

3. ornithine carbamoyltransferase, EC 2.1.3.3
   Carbamoyl phosphate + Ornithine <=> L-citrulline + H+ + phosphate  (cytosol)
   Genes: Lelliottia_amnigena_S20_bc20__testmultiplegenomes.RAST.CDS.5539 or Lelliottia_amnigena_S20_bc20__testmultiplegenomes.RAST.CDS.5546 or Lelliottia_amnigena_S20_bc20__testmultiplegenomes.RAST.CDS.5547

4. Ornithine Decarboxylase, EC 4.1.1.17
   H+ + Ornithine => CO2 + Putrescine  (cytosol)
   Genes: Lelliottia_amnigena_S20_bc20__testmultiplegenomes.RAST.CDS.8089 or Lelliottia_amnigena_S20_bc20__testmultiplegenomes.RAST.CDS.2924 or Lelliottia_amnigena_S20_bc20__testmultiplegenomes.RAST.CDS.2925

5. Spermidine Synthase, EC 2.5.1.16
   S-Adenosylmethioninamine + Putrescine => 5-Methylthioadenosine + H+ + Spermidine  (cytosol)
   Genes: Lelliottia_amnigena_S20_bc20__testmultiplegenomes.RAST.CDS.5080 or Lelliottia_amnigena_S20_bc20__testmultiplegenomes.RAST.CDS.5079

6. N-acetyl-g-glutamyl-phosphate reductase, EC 1.2.1.38
   2-acetamido-5-oxopentanoate + NADP+ + phosphate <=> N-acetyl-L-gamma-glutamyl phosphate(3-) + H+ + NADPH  (cytosol)
   Genes: Lelliottia_amnigena_S20_bc20__testmultiplegenomes.RAST.CDS.4100

7. L-Glutamate 5-Semialdehyde Dehydratase (Spontaneous)
   L-Glutamate 5-semialdehyde => 1-Pyrroline-5-carboxylate + H2O + H+  (cytosol)

Subsystem: Urea cycle